Alanine and aspartate metabolism in Enterococcus faecium ERR2221216
Subsystem of AGORA2 Enterococcus faecium ERR2221216, a genome-scale metabolic model of Enterococcus faecium ERR2221216, version 2.01. It holds 4 reactions and 5 genes.

- L-alanine <=> D-alanine in the cytosol. Alanine Racemase (EC 5.1.1.1), encoded by ERR2221216.contigs.RAST.CDS.2416.
- 2 D-alanine + ATP => ADP + D-Alanyl-D-alanine + H+ + phosphate in the cytosol. D-alanine--D-alanine ligase (EC 6.3.2.4), no gene assigned.
- L-asparagine + H2O => L-aspartate + Ammonium in the cytosol. L-Asparagine Amidohydrolase / Cyanoamino Acid Metabolism / Nitrogen Metabolism Ec:3.5.1.1 Ec:3.5.1.38, encoded by ERR2221216.contigs.RAST.CDS.1872.
- 2-Oxoglutarate + L-aspartate <=> L-glutamate + Oxaloacetate in the cytosol. Aspartate Transaminase (EC 2.6.1.1), encoded by ERR2221216.contigs.RAST.CDS.2246 or ERR2221216.contigs.RAST.CDS.1305 or ERR2221216.contigs.RAST.CDS.2068.